Organism: Ramlibacter henchirensis. Proteins placed by automatic annotation (unreviewed entries).

Sub-pathway: menaquinol from 1,4-dihydroxy-2-naphthoate
Step 2 of 2: demethylmenaquinone methyltransferase (EC 2.1.1.163); 2-methoxy-6-polyprenyl-1,4-benzoquinol methylase (EC 2.1.1.201). Genes: ubiE (EZ313_17735, A0A4Z0BYG0)
  a 2-demethylmenaquinol + S-adenosyl-L-methionine = a menaquinol + S-adenosyl-L-homocysteine + H(+) [RHEA:42640]
  a 2-methoxy-6-(all-trans-polyprenyl)benzene-1,4-diol + S-adenosyl-L-methionine = a 5-methoxy-2-methyl-3-(all-trans-polyprenyl)benzene-1,4-diol + S-adenosyl-L-homocysteine + H(+) [RHEA:28286]

Pathway: menaquinone biosynthesis (quinol/quinone metabolism) in Ramlibacter henchirensis.
